MapMan bin: Redox homeostasis > thiol-based redox regulation > thioredoxin reductase activities > NADPH-dependent thioredoxin reductase
Species: Trochodendron aralioides
Database: MapMan bin assignment (PLAZA 5.0)
Identifier: 10.4.1.1
Parent bin: Redox homeostasis > thiol-based redox regulation > thioredoxin reductase activities

Genes assigned to this bin (5):
TAR625G0215, TAR633G0173, TAR633G1315, TAR636G3397, TAR381G1024
